Peptidoglycan biosynthesis in Arthrobacter alpinus

Class: Cell wall biogenesis. Proteins placed by automatic annotation (unreviewed entries).

Member: D-alanine--D-alanine ligase (EC 6.3.2.4). Genes: ddl (AOC05_09495, A0A0M4RBS4)
  2 D-alanine + ATP = D-alanyl-D-alanine + ADP + phosphate + H(+) [RHEA:11224]
Member: UDP-N-acetylmuramate dehydrogenase (EC 1.3.1.98). Genes: murB (AOC05_13050, A0A0M4RPZ3)
  UDP-N-acetyl-alpha-D-muramate + NADP(+) = UDP-N-acetyl-3-O-(1-carboxyvinyl)-alpha-D-glucosamine + NADPH + H(+) [RHEA:12248]
Member: glutamate racemase (EC 5.1.1.3). Genes: murI (AOC05_10010, A0A0M4RS14)
  L-glutamate = D-glutamate [RHEA:12813]
Member: UDP-N-acetylmuramoyl-L-alanine--D-glutamate ligase (EC 6.3.2.9). Genes: murD (AOC05_04690, A0A0M3UFX5)
  UDP-N-acetyl-alpha-D-muramoyl-L-alanine + D-glutamate + ATP = UDP-N-acetyl-alpha-D-muramoyl-L-alanyl-D-glutamate + ADP + phosphate + H(+) [RHEA:16429]
Member: UDP-N-acetylglucosamine 1-carboxyvinyltransferase (EC 2.5.1.7). Genes: murA (AOC05_09510, A0A0M3UG54)
  phosphoenolpyruvate + UDP-N-acetyl-alpha-D-glucosamine = UDP-N-acetyl-3-O-(1-carboxyvinyl)-alpha-D-glucosamine + phosphate [RHEA:18681]
Member: UDP-N-acetylmuramoyl-tripeptide--D-alanyl-D-alanine ligase (EC 6.3.2.10). Genes: murF (AOC05_04680, A0A0M4QXD6)
  D-alanyl-D-alanine + UDP-N-acetyl-alpha-D-muramoyl-L-alanyl-gamma-D-glutamyl-meso-2,6-diaminopimelate + ATP = UDP-N-acetyl-alpha-D-muramoyl-L-alanyl-gamma-D-glutamyl-meso-2,6-diaminopimeloyl-D-alanyl-D-alanine + ADP + phosphate + H(+) [RHEA:28374]
Member: phospho-N-acetylmuramoyl-pentapeptide-transferase (EC 2.7.8.13). Genes: mraY (AOC05_04685, A0A0M4QP05)
  UDP-N-acetyl-alpha-D-muramoyl-L-alanyl-gamma-D-glutamyl-meso-2,6-diaminopimeloyl-D-alanyl-D-alanine + di-trans,octa-cis-undecaprenyl phosphate = di-trans,octa-cis-undecaprenyl diphospho-N-acetyl-alpha-D-muramoyl-L-alanyl-D-glutamyl-meso-2,6-diaminopimeloyl-D-alanyl-D-alanine + UMP [RHEA:28386]
Member: undecaprenyldiphospho-muramoylpentapeptide beta-N-acetylglucosaminyltransferase (EC 2.4.1.227). Genes: murG (AOC05_04700, A0A0M4QEN2)
  di-trans,octa-cis-undecaprenyl diphospho-N-acetyl-alpha-D-muramoyl-L-alanyl-D-glutamyl-meso-2,6-diaminopimeloyl-D-alanyl-D-alanine + UDP-N-acetyl-alpha-D-glucosamine = di-trans,octa-cis-undecaprenyl diphospho-[N-acetyl-alpha-D-glucosaminyl-(1->4)]-N-acetyl-alpha-D-muramoyl-L-alanyl-D-glutamyl-meso-2,6-diaminopimeloyl-D-alanyl-D-alanine + UDP + H(+) [RHEA:31227]
Other members. Genes: AOC05_02630 (A0A0M4QWV9), murE (AOC05_04675, A0A0M4RND6)
